Bacterial secretion system - Candidatus Andeanibacterium colombiense
KEGG pathway acob03070
Organism: Candidatus Andeanibacterium colombiense (Prokaryotes > Bacteria > Alphaproteobacteria > Andeanibacterium)
Genes are placed on KEGG's reference pathway by orthology. The organism may not use every step.
Class: Environmental Information Processing > Membrane transport

[Genes]
* P0Y56_10550: TolC family outer membrane protein [K12340]
* secD (P0Y56_17195): protein translocase subunit SecD [K03072]
* secF (P0Y56_00005): protein translocase subunit SecF [K03074]
* secE (P0Y56_12760): preprotein translocase subunit SecE [K03073]
* secG (P0Y56_01350): preprotein translocase subunit SecG [K03075]
* secY (P0Y56_03745): preprotein translocase subunit SecY [K03076]
* yajC (P0Y56_17190): preprotein translocase subunit YajC [K03210]
* yidC (P0Y56_12350): membrane protein insertase YidC [K03217]
* secA (P0Y56_00770): preprotein translocase subunit SecA [K03070; EC 7.4.2.8]
* ftsY (P0Y56_00275): signal recognition particle-docking protein FtsY [K03110]
* secB (P0Y56_08165): protein-export chaperone SecB [K03071]
* ffh (P0Y56_03095): signal recognition particle protein [K03106; EC 3.6.5.4]
* P0Y56_07175: twin-arginine translocase TatA/TatE family subunit [K03116]
* tatB (P0Y56_07170): Sec-independent protein translocase protein TatB [K03117]
* tatC (P0Y56_07165): twin-arginine translocase subunit TatC [K03118]
* P0Y56_15510: TrbC/VirB2 family protein [K03197]
* P0Y56_15515: TrbC/VirB2 family protein [K03197]
* P0Y56_15475: VirB3 family type IV secretion system protein [K03198]
* P0Y56_15495: TrbG/VirB9 family P-type conjugative transfer protein [K03204]
* P0Y56_15485: type IV secretion system protein [K03201]
* P0Y56_15490: VirB8/TrbF family protein [K03203]
* P0Y56_15500: TrbI/VirB10 family protein [K03195]
* P0Y56_15480: VirB4 family type IV secretion/conjugal transfer ATPase [K03199; EC 7.4.2.8]
* virB11 (P0Y56_15505): P-type DNA transfer ATPase VirB11 [K03196; EC 7.4.2.8]
